Protein export - Citrobacter sedlakii
KEGG pathway csed03060
Organism: Citrobacter sedlakii (Prokaryotes > Bacteria > Enterobacteria > Citrobacter)
Derived from the reference map by orthology, which does not show that the pathway is active here.
Class: Genetic Information Processing > Folding, sorting and degradation

Genes:
* arsA (JY391_00380): arsenical pump-driving ATPase [K01551; EC 7.3.2.7, 7.3.-.-]
* arsA (JY391_00395): arsenite efflux transporter ATPase subunit ArsA [K01551; EC 7.3.2.7, 7.3.-.-]
* ffs (JY391_16390): signal recognition particle 4.5S RNA [K01983]
* secA (JY391_17840): preprotein translocase subunit SecA [K03070; EC 7.4.2.8]
* secB (JY391_00660): protein-export chaperone SecB [K03071]
* secD (JY391_16635): protein translocase subunit SecD [K03072]
* secE (JY391_21170): preprotein translocase subunit SecE [K03073]
* secF (JY391_16630): protein translocase subunit SecF [K03074]
* secG (JY391_02940): preprotein translocase subunit SecG [K03075]
* secY (JY391_02305): preprotein translocase subunit SecY [K03076]
* lepB (JY391_06205): signal peptidase I [K03100; EC 3.4.21.89]
* lspA (JY391_18230): signal peptidase II [K03101; EC 3.4.23.36]
* ffh (JY391_05585): signal recognition particle protein [K03106; EC 3.6.5.4]
* ftsY (JY391_01555): signal recognition particle-docking protein FtsY [K03110]
* tatA (JY391_21895): Sec-independent protein translocase subunit TatA [K03116]
* tatB (JY391_21890): Sec-independent protein translocase subunit TatB [K03117]
* tatC (JY391_21885): Sec-independent protein translocase subunit TatC [K03118]
* yajC (JY391_16640): preprotein translocase subunit YajC [K03210]
* yidC (JY391_22460): membrane protein insertase YidC [K03217]
* tatE (JY391_15220): twin-arginine translocase subunit TatE [K03425]
* secM (JY391_17845): secA regulator SecM [K13301]
